Amino acid metabolism > biosynthesis > shikimate family > tryptophan > anthranilate phosphoribosyltransferase
Prasinoderma coloniale, MapMan bin assignment (PLAZA 5.0)

Identifier: 4.1.5.3.2
Parent bin: Amino acid metabolism > biosynthesis > shikimate family > tryptophan

Genes assigned to this bin (1):
- PRCOL_00005811
